Pantothenate/CoA biosynthesis in Skermanella pratensis W17

Genome GCF_008843145.1 (Alphaproteobacteria); 6 of 13 orthologous groups present.

- PanB, Ketopantoate hydroxymethyltransferase (COG0413; EC 2.1.2.11): DPR14_RS03285 (WP_158043898.1, 280 aa)
  (6R)-5,10-methylene-5,6,7,8-tetrahydrofolate + 3-methyl-2-oxobutanoate + H2O = 2-dehydropantoate + (6S)-5,6,7,8-tetrahydrofolate
- PanE, Ketopantoate reductase (COG1893; EC 1.1.1.169): DPR14_RS11470 (WP_158045254.1, 332 aa)
  (R)-pantoate + NADP(+) = 2-dehydropantoate + NADPH + H(+)
- PanC, Pantothenate synthetase (pantoate--beta-alanine ligase, AMP-forming) (COG0414; EC 6.3.2.1): DPR14_RS03280 (WP_158043897.1, 284 aa)
  (R)-pantoate + beta-alanine + ATP = (R)-pantothenate + AMP + diphosphate + H(+)
- CoaBC, Phosphopantothenoylcysteine synthetase (COG0452; EC 4.1.1.36;EC 6.3.2.5): DPR14_RS27000 (WP_158047906.1, 421 aa)
  N-[(R)-4-phosphopantothenoyl]-L-cysteine + H(+) = (R)-4'-phosphopantetheine + CO2; (R)-4'-phosphopantothenate + L-cysteine + CTP = N-[(R)-4-phosphopantothenoyl]-L-cysteine + CMP + diphosphate + H(+)
- CoaD, Phosphopantetheine adenylyltransferase (COG0669; EC 2.7.7.3): DPR14_RS12940 (WP_158045514.1, 179 aa)
  (R)-4'-phosphopantetheine + ATP + H(+) = 3'-dephospho-CoA + diphosphate
- CoaE, Dephospho-CoA kinase (COG0237; EC 2.7.1.24): DPR14_RS26185 (WP_158047762.1, 222 aa)
  3'-dephospho-CoA + ATP = ADP + CoA + H(+)
Not found in this genome: PanD (COG0853), GadA (COG0076), aPPS (COG1701), CoaA (COG1072), PanK (COG5146), PoK (COG1829), CAB4 (COG1019)
